MapMan bin: Photosynthesis > photophosphorylation > cytochrome b6/f complex > assembly > CCB cytochrome b6 maturation system (system IV)
Species: Beta vulgaris
Database: MapMan bin assignment (PLAZA 5.0)
Identifier: 1.1.2.9.1
Parent bin: Photosynthesis > photophosphorylation > cytochrome b6/f complex > assembly
Child terms with annotated genes: Photosynthesis > photophosphorylation > cytochrome b6/f complex > assembly > CCB cytochrome b6 maturation system (system IV) > assembly factor (CCB1) (1); Photosynthesis > photophosphorylation > cytochrome b6/f complex > assembly > CCB cytochrome b6 maturation system (system IV) > assembly factor (CCB2) (1); Photosynthesis > photophosphorylation > cytochrome b6/f complex > assembly > CCB cytochrome b6 maturation system (system IV) > assembly factor (CCB3) (1); Photosynthesis > photophosphorylation > cytochrome b6/f complex > assembly > CCB cytochrome b6 maturation system (system IV) > assembly factor (CCB4) (1)

Photosynthesis > photophosphorylation > cytochrome b6/f complex > assembly > CCB cytochrome b6 maturation system (system IV) > assembly factor (CCB1) (1):
EL10Ac6g13409

Photosynthesis > photophosphorylation > cytochrome b6/f complex > assembly > CCB cytochrome b6 maturation system (system IV) > assembly factor (CCB2) (1):
EL10Ac3g05695

Photosynthesis > photophosphorylation > cytochrome b6/f complex > assembly > CCB cytochrome b6 maturation system (system IV) > assembly factor (CCB3) (1):
EL10Ac9g22924

Photosynthesis > photophosphorylation > cytochrome b6/f complex > assembly > CCB cytochrome b6 maturation system (system IV) > assembly factor (CCB4) (1):
EL10Ac6g13089
